Aromatic amino acid biosynthesis in Candidatus Tremblaya princeps PCIT

Genome GCA_000219195.1 (Betaproteobacteria); 8 of 23 orthologous groups present.

- AroG1, 3-deoxy-D-arabino-heptulosonate 7-phosphate (DAHP) synthase (COG0722; EC 2.5.1.54): TPPCIT_017 (AEI75094.1, 380 aa)
- AroB, 3-dehydroquinate synthetase (COG0337; EC 4.2.3.4): TPPCIT_106 (AEI75159.1, 373 aa)
- AroK, Shikimate kinase (COG0703; EC 2.7.1.71): TPPCIT_107 (AEI75160.1, 170 aa)
- AroA, 5-enolpyruvylshikimate-3-phosphate synthase (COG0128; EC 2.5.1.19): TPPCIT_033 (AEI75105.1, 432 aa)
- AroC, Chorismate synthase (COG0082; EC 4.2.3.5): TPPCIT_075 (AEI75135.1, 362 aa)
- PheA2, Prephenate dehydratase (COG0077; EC 4.2.1.51): TPPCIT_032 (AEI75104.1, 333 aa)
- PabA, Anthranilate/para-aminobenzoate synthase component II (glutamine amidotransferase) (COG0512): TPPCIT_083 (AEI75140.1, 211 aa)
- TrpD, Anthranilate phosphoribosyltransferase glycosyltransferase domain (COG0547; EC 2.4.2.18): TPPCIT_084 (AEI75141.1, 320 aa)
Not found in this genome: AroGA (COG2876), AroG2 (COG3200), AroD (COG0710), AroQ (COG0757), AroE (COG0169), AroK2 (COG1685), PheA (COG1605), AroH (COG4401), TyrA (COG0287), TrpE (COG0147), TrpF (COG0135), TrpC (COG0134), TrpA (COG0159), TrpB (COG0133), TrpB2 (COG1350)
